UMP biosynthesis via de novo pathway in Pistricoccus aurantiacus

Class: Pyrimidine metabolism. Proteins placed by automatic annotation (unreviewed entries).

Sub-pathway: (S)-dihydroorotate from bicarbonate
Step 1 of 3: carbamoyl-phosphate synthase (glutamine-hydrolyzing) (EC 6.3.5.5); glutaminase (EC 3.5.1.2). Genes: carA (FGL86_05315, A0A5B8SQQ0)
  hydrogencarbonate + L-glutamine + 2 ATP + H2O = carbamoyl phosphate + L-glutamate + 2 ADP + phosphate + 2 H(+) [RHEA:18633]
  L-glutamine + H2O = L-glutamate + NH4(+) [RHEA:15889]
Step 1 of 3: carbamoyl-phosphate synthase (glutamine-hydrolyzing) (EC 6.3.5.5); carbamoyl-phosphate synthase (ammonia) (EC 6.3.4.16). Genes: carB (FGL86_05320, A0A5B8SST4)
  hydrogencarbonate + L-glutamine + 2 ATP + H2O = carbamoyl phosphate + L-glutamate + 2 ADP + phosphate + 2 H(+) [RHEA:18633]
  hydrogencarbonate + NH4(+) + 2 ATP = carbamoyl phosphate + 2 ADP + phosphate + 2 H(+) [RHEA:18029]
Step 2 of 3: aspartate carbamoyltransferase (EC 2.1.3.2). Genes: pyrB (FGL86_04485, A0A5B8SSE7)
  carbamoyl phosphate + L-aspartate = N-carbamoyl-L-aspartate + phosphate + H(+) [RHEA:20013]
Step 3 of 3: dihydroorotase (EC 3.5.2.3). Genes: pyrC (FGL86_12925, A0A5B8SYI9)
  (S)-dihydroorotate + H2O = N-carbamoyl-L-aspartate + H(+) [RHEA:24296]

Sub-pathway: orotate from (S)-dihydroorotate (quinone route)
Step 1 of 1: dihydroorotate dehydrogenase (quinone) (EC 1.3.5.2). Genes: pyrD (FGL86_10415, A0A5B8SXD5)
  (S)-dihydroorotate + a quinone = orotate + a quinol [RHEA:30187]

Sub-pathway: UMP from orotate
Step 1 of 2: orotate phosphoribosyltransferase (EC 2.4.2.10). Genes: pyrE (FGL86_03895, A0A5B8T1D8)
  orotidine 5'-phosphate + diphosphate = orotate + 5-phospho-alpha-D-ribose 1-diphosphate [RHEA:10380]
Step 2 of 2: orotidine-5'-phosphate decarboxylase (EC 4.1.1.23). Genes: pyrF (FGL86_12125, A0A5B8STW9)
  orotidine 5'-phosphate + H(+) = UMP + CO2 [RHEA:11596]
